A KEGG organism pathway
Organism: Priestia koreensis (Prokaryotes > Bacteria > Bacilli > Priestia)
Projected from a reference pathway through KEGG orthologs, so not all of it need apply to this organism.

Reactions
- Ammonia => L-Glutamine. ATP + L-Glutamate + Ammonia <=> ADP + Orthophosphate + L-Glutamine (R00253, EC 6.3.1.2). Catalysed by glutamine synthetase: glnA (IE339_16590).
- L-Glutamate <=> Ammonia. L-Glutamate + NAD+ + H2O <=> 2-Oxoglutarate + Ammonia + NADH + H+ (R00243, EC 1.4.1.2). Catalysed by glutamate dehydrogenase: IE339_18040.
- L-Glutamate <=> Ammonia. L-Glutamate + NADP+ + H2O <=> 2-Oxoglutarate + Ammonia + NADPH + H+ (R00248, EC 1.4.1.13). Catalysed by glutamate synthase (NADPH) large chain: IE339_02650; glutamate synthase (NADPH) small chain: IE339_18430.
- L-Glutamine => L-Glutamate. 2 L-Glutamate + NADP+ <=> L-Glutamine + 2-Oxoglutarate + NADPH + H+ (R00114, EC 1.4.1.13). Catalysed by glutamate synthase (NADPH) large chain: IE339_02650; glutamate synthase (NADPH) small chain: IE339_18430.
- CO2 => HCO3-. HCO3- + H+ <=> CO2 + H2O (R10092, EC 4.2.1.1). Catalysed by carbonic anhydrase: IE339_04310, IE339_20990; carbonic anhydrase: IE339_04005, IE339_20900.
- 2-Nitropropane => Nitrite. Ethylnitronate + Oxygen + Reduced FMN <=> Acetaldehyde + Nitrite + FMN + H2O (R00025, EC 1.13.12.16). Catalysed by nitronate monooxygenase: IE339_15520.

Name of this pathway: Nitrogen metabolism - Priestia koreensis
KEGG pathway pks00910
Class: Metabolism > Energy metabolism

The biological process of the nitrogen cycle is a complex interplay among different microorganisms catalyzing different reactions, where nitrogen is found in various oxidation states ranging from +5 in nitrate to -3 in ammonia. The core nitrogen cycle involves four reduction pathways and two oxidation pathways. Nitrogen fixation is the process of reducing atmospheric molecular nitrogen to ammonia, a biologically useful reduced form incorporated into amino acids and other vital compounds. The ability of fixing atmospheric nitrogen by the nitrogenase enzyme complex is present in restricted prokaryotes (diazotrophs). The other reduction pathways are assimilatory nitrate reduction and dissimilatory nitrate reduction both for conversion to ammonia, and denitrification. Denitrification is a respiration in which nitrate or nitrite is reduced as a terminal electron acceptor under low oxygen or anoxic conditions, producing gaseous nitrogen compounds (N2, NO and N2O) to the atmosphere. The two oxidation pathways are nitrification and anaerobic ammonium oxidation (anammox). Nitrification is the oxidation of ammonia (NH3) with oxygen into nitrite followed by the oxidation of nitrite into nitrate. The first step is performed by ammonia-oxidizing microorganisms (e.g., Nitrosomonas and Nitrosococcus) and the second step by nitrite-oxidizing microorganisms (e.g., Nitrobacter). Anammox is a biochemical process of oxidizing ammonium (NH4+) into dinitrogen gas (N2) using nitrite as an electron acceptor. It occurs in the anammoxosome, a membrane bound compartment inside the cytoplasm, of anammox bacteria (e.g., Planctomycetes).
